Pathway: alpha-Linolenic acid metabolism - Haloterrigena alkaliphila
KEGG pathway hakz00592
Organism: Haloterrigena alkaliphila (Prokaryotes > Archaea > Methanobacteriota > Haloterrigena)
Genes are placed on KEGG's reference pathway by orthology. The organism may not use every step.
Class: Metabolism > Lipid metabolism

## Reactions
* 3-Oxo-OPC8-CoA => OPC6-CoA. OPC6-CoA + Acetyl-CoA <=> CoA + 3-Oxo-OPC8-CoA (R07891, EC 2.3.1.16). Catalysed by acetyl-CoA acyltransferase: J0X25_08455, J0X25_09920, J0X25_14050, J0X25_18220, J0X25_19055.
* 3-Oxo-OPC6-CoA => OPC4-CoA. OPC4-CoA + Acetyl-CoA <=> CoA + 3-Oxo-OPC6-CoA (R07895, EC 2.3.1.16). Catalysed by acetyl-CoA acyltransferase: J0X25_08455, J0X25_09920, J0X25_14050, J0X25_18220, J0X25_19055.
* 3-Oxo-OPC4-CoA => (+)-7-Isojasmonic acid CoA. (+)-7-Isojasmonic acid CoA + Acetyl-CoA <=> CoA + 3-Oxo-OPC4-CoA (R07899, EC 2.3.1.16). Catalysed by acetyl-CoA acyltransferase: J0X25_08455, J0X25_09920, J0X25_14050, J0X25_18220, J0X25_19055.
